Organism: Chondrus crispus
Source: MapMan bin assignment (Mercator4 X4, Ensembl Plants 39)

Genes assigned to this bin (1):
- CHC_T00000039001 (hypothetical protein)

MapMan bin: RNA processing > RNA modification > rRNA/tRNA methylation > TRM61-TRM6 tRNA adenosine-methyltransferase complex > TRM6 component
Identifier: 16.7.7.7.2
Parent bin: RNA processing > RNA modification > rRNA/tRNA methylation > TRM61-TRM6 tRNA adenosine-methyltransferase complex
